Vesicle trafficking > exocytic trafficking > Exocyst complex > component SEC8
Calamus simplicifolius, MapMan bin assignment (PLAZA 5.0)

Identifier: 22.5.1.5
Parent bin: Vesicle trafficking > exocytic trafficking > Exocyst complex

Genes assigned to this bin (1):
- CALSI_Maker00048038
